EMBL GEMs Myroides guanonis DSM 26542: Folate biosynthesis
Organism: Myroides guanonis DSM 26542
3 reactions and 2 genes.
The model file names no subsystems; reactions are grouped by the subsystem or pathway that their identifiers have in BiGG, VMH, KEGG or MetaCyc, so a group may be only a fragment of its pathway.

1. Dihydroneopterin aldolase (DHNPA_1)
   Dihydroneopterin -> Glycolaldehyde + 2 Amino 4 hydroxy 6 hydroxymethyl 7 8 dihydropteridine  (cytosol)

2. Dihydropteroate synthase (DHPS)
   4-Aminobenzoate + 2 Amino 4 hydroxy 6 hydroxymethyl 7 8 dihydropteridine -> Dihydropteroate + H2O  (cytosol)
   Genes: WP_090680594.1

3. PABB, EC 2.6.1.85
   Chorismate + Ammonium -> 4-amino-4-deoxychorismate + H2O  (cytosol)
   Genes: WP_090677263.1

Genes: WP_090680594.1, WP_090677263.1